# Proteasome - Bipolaris oryzae
KEGG pathway bor03050
Organism: Bipolaris oryzae (Eukaryotes > Fungi > Ascomycetes > Dothideomycetes)
Genes are placed on KEGG's reference pathway by orthology. The organism may not use every step.
Class: Genetic Information Processing > Folding, sorting and degradation

## Genes
  COCMIDRAFT_92250: hypothetical protein [K03033]
  COCMIDRAFT_8860: hypothetical protein [K06693]
  COCMIDRAFT_100668: hypothetical protein [K03035]
  COCMIDRAFT_1686: hypothetical protein [K03036]
  COCMIDRAFT_100991: hypothetical protein [K03037]
  COCMIDRAFT_98994: hypothetical protein [K03038]
  COCMIDRAFT_35997: hypothetical protein [K03039]
  COCMIDRAFT_5619: hypothetical protein [K03030]
  COCMIDRAFT_82600: hypothetical protein [K10881]
  COCMIDRAFT_89732: hypothetical protein [K03029]
  COCMIDRAFT_95530: hypothetical protein [K03028]
  COCMIDRAFT_3920: hypothetical protein [K03032]
  COCMIDRAFT_81513: hypothetical protein [K06691]
  COCMIDRAFT_104598: hypothetical protein [K03061]
  COCMIDRAFT_39273: hypothetical protein [K03062]
  COCMIDRAFT_1010: hypothetical protein [K03066]
  COCMIDRAFT_108641: hypothetical protein [K03064]
  COCMIDRAFT_102673: hypothetical protein [K03065]
  COCMIDRAFT_25595: hypothetical protein [K03063]
  COCMIDRAFT_94329: hypothetical protein [K06699]
  COCMIDRAFT_5367: hypothetical protein [K02730; EC 3.4.25.1]
  COCMIDRAFT_87823: hypothetical protein [K02726; EC 3.4.25.1]
  COCMIDRAFT_34028: hypothetical protein [K02728; EC 3.4.25.1]
  COCMIDRAFT_4716: hypothetical protein [K02731; EC 3.4.25.1]
  COCMIDRAFT_6494: hypothetical protein [K02729; EC 3.4.25.1]
  COCMIDRAFT_6732: hypothetical protein [K02725; EC 3.4.25.1]
  COCMIDRAFT_37622: hypothetical protein [K02727; EC 3.4.25.1]
  COCMIDRAFT_110520: hypothetical protein [K02738; EC 3.4.25.1]
  COCMIDRAFT_8683: hypothetical protein [K02739; EC 3.4.25.1]
  COCMIDRAFT_37619: hypothetical protein [K02735; EC 3.4.25.1]
  COCMIDRAFT_104120: hypothetical protein [K02734; EC 3.4.25.1]
  COCMIDRAFT_83732: hypothetical protein [K02737; EC 3.4.25.1]
  COCMIDRAFT_39695: hypothetical protein [K02732; EC 3.4.25.1]
  COCMIDRAFT_29120: hypothetical protein [K02736; EC 3.4.25.1]
